L-phenylalanine biosynthesis in Alysiella crassa

Class: Amino-acid biosynthesis. Proteins placed by automatic annotation (unreviewed entries).

Sub-pathway: phenylpyruvate from prephenate
Step 1 of 1: prephenate dehydratase (EC 4.2.1.51); chorismate mutase (EC 5.4.99.5). Genes: pheA (NCTC10283_01571, A0A376BSQ0)
  prephenate + H(+) = 3-phenylpyruvate + CO2 + H2O [RHEA:21648]
  chorismate = prephenate [RHEA:13897]
